Fructose and mannose metabolism - Larus michahellis (yellow-legged gull)
KEGG pathway lmic00051
Organism: Larus michahellis (yellow-legged gull) (Eukaryotes > Animals > Birds > other Neoaves)
Genes are placed on KEGG's reference pathway by orthology. The organism may not use every step.
Only part of this genome's gene assignments is listed here.
Class: Metabolism > Carbohydrate metabolism

## GDP-Man biosynthesis, Man => GDP-Man (module M01015, complete in this genome)
(1) D-Mannose => D-Mannose 6-phosphate. ATP + D-Mannose <=> ADP + D-Mannose 6-phosphate (R01326, EC 2.7.1.1). Catalysed by hexokinase: 141733445, 141745271, 141745272, HK3 (141749931).
(2) D-Mannose 6-phosphate <=> D-Mannose 1-phosphate (R01818, EC 5.4.2.8). Catalysed by phosphomannomutase: PMM1 (141739845), PMM2 (141747909).
(3) D-Mannose 1-phosphate => GDP-mannose. GTP + D-Mannose 1-phosphate <=> Diphosphate + GDP-mannose (R00885, EC 2.7.7.13). Catalysed by mannose-1-phosphate guanylyltransferase: GMPPA (141746573), GMPPB (141749205).

## GDP-L-Fuc biosynthesis, GDP-Man => GDP-L-Fuc (module M01016, complete in this genome)
(1) GDP-mannose => GDP-4-dehydro-6-deoxy-D-mannose. GDP-mannose <=> GDP-4-dehydro-6-deoxy-D-mannose + H2O (R00888, EC 4.2.1.47). Catalysed by GDPmannose 4,6-dehydratase: GMDS (141739229).
(2) GDP-4-dehydro-6-deoxy-D-mannose => GDP-L-fucose. GDP-L-fucose + NADP+ <=> GDP-4-dehydro-6-deoxy-D-mannose + NADPH + H+ (R05692, EC 1.1.1.271). Catalysed by GDP-L-fucose synthase: GFUS (141739874).

## Further reactions
- D-Fructose => D-Fructose 6-phosphate. ATP + D-Fructose <=> ADP + D-Fructose 6-phosphate (R00760, EC 2.7.1.1). Catalysed by hexokinase: 141733445, 141745271, 141745272, HK3.
- D-Fructose 6-phosphate => D-Fructose 1,6-bisphosphate. ATP + D-Fructose 6-phosphate <=> ADP + D-Fructose 1,6-bisphosphate (R00756, EC 2.7.1.11). Catalysed by 6-phosphofructokinase 1: PFKM (141733873), PFKP (141738643), PFKL (141744383).
- D-Fructose 1,6-bisphosphate <=> D-Glyceraldehyde 3-phosphate. D-Fructose 1,6-bisphosphate <=> Glycerone phosphate + D-Glyceraldehyde 3-phosphate (R01068, EC 4.1.2.13). Catalysed by fructose-bisphosphate aldolase, class I: ALDOB (141736132), ALDOC (141746236).
- D-Glyceraldehyde 3-phosphate <=> Glycerone phosphate (R01015, EC 5.3.1.1). Catalysed by triosephosphate isomerase (TIM): TPI1 (141745051).
- beta-D-Fructose 2,6-bisphosphate => D-Fructose 6-phosphate. beta-D-Fructose 2,6-bisphosphate + H2O <=> D-Fructose 6-phosphate + Orthophosphate (R00763, EC 3.1.3.46). Catalysed by 6-phosphofructo-2-kinase / fructose-2,6-biphosphatase 3: PFKFB3 (141738079); fructose-2,6-bisphosphatase: TIGAR (141744066); 6-phosphofructo-2-kinase / fructose-2,6-biphosphatase 1: 141737113; 6-phosphofructo-2-kinase / fructose-2,6-biphosphatase 4: 141749327.
- D-Fructose => D-Fructose 1-phosphate. ATP + D-Fructose <=> ADP + D-Fructose 1-phosphate (R00866, EC 2.7.1.3). Catalysed by ketohexokinase: KHK (141741486).
- D-Fructose 1-phosphate <=> Glycerone phosphate + D-Glyceraldehyde (R02568, EC 4.1.2.13). Catalysed by fructose-bisphosphate aldolase, class I: ALDOB, ALDOC.
- D-Glyceraldehyde => D-Glyceraldehyde 3-phosphate. ATP + D-Glyceraldehyde <=> ADP + D-Glyceraldehyde 3-phosphate (R01059, EC 2.7.1.28). Catalysed by triose/dihydroxyacetone kinase / FAD-AMP lyase (cyclizing): TKFC (141742938).
- beta-D-Fructose 2,6-bisphosphate => beta-D-Fructose 6-phosphate. beta-D-Fructose 2,6-bisphosphate + H2O <=> beta-D-Fructose 6-phosphate + Orthophosphate (R02731, EC 3.1.3.46). Catalysed by 6-phosphofructo-2-kinase / fructose-2,6-biphosphatase 3: PFKFB3; fructose-2,6-bisphosphatase: TIGAR.
- D-Sorbitol <=> D-Fructose. D-Sorbitol + NAD+ <=> D-Fructose + NADH + H+ (R00875, EC 1.1.1.14). Catalysed by L-iditol 2-dehydrogenase: SORD (141748694).
- D-Sorbitol <=> alpha-D-Glucose. D-Sorbitol + NADP+ <=> alpha-D-Glucose + NADPH + H+ (R01787, EC 1.1.1.21). Catalysed by aldehyde reductase: 141742543.
- L-Fucose 1-phosphate <=> GDP-L-fucose. GTP + L-Fucose 1-phosphate <=> Diphosphate + GDP-L-fucose (R01951, EC 2.7.7.30). Catalysed by fucose-1-phosphate guanylyltransferase: FPGT (141747979).

## Modules complete in this genome
- GDP-L-Fuc biosynthesis, GDP-Man => GDP-L-Fuc (M01016)
- GDP-Man biosynthesis, Man => GDP-Man (M01015)
- GDP-Man biosynthesis, Fru-6P => GDP-Man (M01000)
